Organism: Pseudomonas fluorescens SBW25
Source: PFLU216595Cyc 22.5 (computationally predicted pathway/genome database)

Reactions in order:
1. selenate + ATP + 2 H+ => adenosine 5'-phosphoselenate + diphosphate (EC 2.7.7.4)
   enzyme: sulfurylase, encoded by PFLU_RS22650
   enzyme: sulfate adenylyltransferase subunit 2, encoded by PFLU_RS03765
   enzyme: bifunctional sulfate adenylyltransferase subunit 1/adenylylsulfate kinase, encoded by PFLU_RS03770
2. adenosine 5'-phosphoselenate + 2 glutathione => selenite + AMP + glutathione disulfide + 3 H+ (EC 1.8.4.9)
   no enzyme is linked to this step in the database
3. selenite + 4 glutathione + 2 H+ => selenodiglutathione + glutathione disulfide + 3 H2O (spontaneous)
4. selenodiglutathione + NADPH + H+ => glutathioselenol + glutathione + NADP+ (EC 1.8.1)
   no enzyme is linked to this step in the database
5. glutathioselenol + NADPH + H+ => hydrogen selenide + glutathione + NADP+ (EC 1.8.1)
   no enzyme is linked to this step in the database

Genes (3): PFLU_RS22650, PFLU_RS03765, PFLU_RS03770

Pathway name: selenate reduction

Identifier: PWY-6932
Synonyms: selenium metabolism; selenium assimilation
Pathway class: Selenium Metabolism
Linked pathways: adenosine 5'-phosphosulfate -> sulfate activation for sulfonation; hydrogen sulfide -> L-cysteine biosynthesis I
Evidence: computational
